Pathway: Tryptophan metabolism - Trichoplusia ni (cabbage looper)
KEGG pathway tnl00380
Organism: Trichoplusia ni (cabbage looper) (Eukaryotes > Animals > Insects > Lepidoptera)
Projected from a reference pathway through KEGG orthologs, so not all of it need apply to this organism.
Class: Metabolism > Amino acid metabolism

Tryptophan metabolism, tryptophan => kynurenine => 2-aminomuconate (module M00038, partly present):
(1) L-Tryptophan => L-Formylkynurenine. L-Tryptophan + Oxygen <=> L-Formylkynurenine (R00678, EC 1.13.11.11). Catalysed by tryptophan 2,3-dioxygenase: vermilion (113499804).
(2) L-Formylkynurenine => L-Kynurenine. L-Formylkynurenine + H2O <=> Formate + L-Kynurenine (R01959, EC 3.5.1.9). Catalysed by arylformamidase: 113492551.
(3) L-Kynurenine => 3-Hydroxy-L-kynurenine. L-Kynurenine + Oxygen + NADPH + H+ <=> 3-Hydroxy-L-kynurenine + NADP+ + H2O (R01960, EC 1.14.13.9). Catalysed by kynurenine 3-monooxygenase: cn (113504406).
(4) 3-Hydroxy-L-kynurenine => 3-Hydroxyanthranilate. 3-Hydroxy-L-kynurenine + H2O <=> 3-Hydroxyanthranilate + L-Alanine (R02668, EC 3.7.1.3). Catalysed by kynureninase: Kynu (113493770).
(5) 3-Hydroxyanthranilate => 2-Amino-3-carboxymuconate semialdehyde. Reaction R02665. No gene is listed for this step.
(6) 2-Amino-3-carboxymuconate semialdehyde => 2-Aminomuconate semialdehyde. Reaction R04323. No gene is listed for this step.
(7) 2-Aminomuconate semialdehyde => 2-Aminomuconate. Reaction R03889. No gene is listed for this step.

Melatonin biosynthesis, animals, tryptophan => serotonin => melatonin (module M00037, partly present):
(1) L-Tryptophan => 5-Hydroxy-L-tryptophan. Tetrahydrobiopterin + L-Tryptophan + Oxygen <=> 5-Hydroxy-L-tryptophan + Dihydrobiopterin + H2O (R01814, EC 1.14.16.4). Catalysed by tryptophan 5-monooxygenase: Trhn (113499708).
(2) 5-Hydroxy-L-tryptophan => Serotonin. 5-Hydroxy-L-tryptophan <=> Serotonin + CO2 (R02701, EC 4.1.1.28). Catalysed by aromatic-L-amino-acid/L-tryptophan decarboxylase: 113493491, 113493502.
(3) Serotonin => N-Acetylserotonin. Reaction R02911. No gene is listed for this step.
(4) N-Acetylserotonin => Melatonin. Reaction R03130. No gene is listed for this step.

Further reactions:
- L-Tryptophan => Tryptamine. L-Tryptophan <=> Tryptamine + CO2 (R00685, EC 4.1.1.105, 4.1.1.28). Catalysed by aromatic-L-amino-acid/L-tryptophan decarboxylase: 113493491, 113493502.
- 3-Hydroxyanthranilate => Cinnavalininate. 2 3-Hydroxyanthranilate + 4 Oxygen <=> Cinnavalininate + 2 Superoxide + 2 Hydrogen peroxide + 2 H+ (R02670, EC 1.11.1.6). Catalysed by catalase: Cat (113495760), 113502614, 113505263, 113505265, 113505267, 113505349.
- Indole-3-acetaldehyde => Indole-3-acetate. Indole-3-acetaldehyde + NAD+ + H2O <=> Indole-3-acetate + NADH + H+ (R02678, EC 1.2.1.3). Catalysed by aldehyde dehydrogenase (NAD+): 113497199, 113497201, 113500921, 113500922, 113500923, Aldh-III (113503383), Aldh (113503573); aldehyde dehydrogenase family 7 member A1: Aldh7A1 (113491734).
- L-Formylkynurenine => Formylanthranilate. L-Formylkynurenine + H2O <=> Formylanthranilate + L-Alanine (R03936, EC 3.7.1.3). Catalysed by kynureninase: Kynu.
- Formylanthranilate => Anthranilate. Formylanthranilate + H2O <=> Formate + Anthranilate (R00988, EC 3.5.1.9). Catalysed by arylformamidase: 113492551.
- L-Kynurenine => Anthranilate. L-Kynurenine + H2O <=> Anthranilate + L-Alanine (R00987, EC 3.7.1.3). Catalysed by kynureninase: Kynu.
- L-Kynurenine => 4-(2-Aminophenyl)-2,4-dioxobutanoate. L-Kynurenine + 2-Oxoglutarate <=> 4-(2-Aminophenyl)-2,4-dioxobutanoate + L-Glutamate (R01956, EC 2.6.1.7). Catalysed by kynurenine---oxoglutarate transaminase / cysteine-S-conjugate beta-lyase / glutamine---phenylpyruvate transaminase: 113494547, 113494548; kynurenine/2-aminoadipate aminotransferase: 113495871.
- 3-Hydroxy-L-kynurenine => 4-(2-Amino-3-hydroxyphenyl)-2,4-dioxobutanoate. 3-Hydroxy-L-kynurenine + 2-Oxoglutarate <=> 4-(2-Amino-3-hydroxyphenyl)-2,4-dioxobutanoate + L-Glutamate (R04171, EC 2.6.1.7). Catalysed by kynurenine---oxoglutarate transaminase / cysteine-S-conjugate beta-lyase / glutamine---phenylpyruvate transaminase: 113494547, 113494548; kynurenine/2-aminoadipate aminotransferase: 113495871.
- 2-Oxoadipate => Glutaryl-CoA. 2-Oxoadipate + CoA + NAD+ <=> Glutaryl-CoA + CO2 + NADH + H+ (R01933, EC 1.2.1.-). Catalysed by dihydrolipoyl dehydrogenase: DLDH (113502406); 2-oxoglutarate dehydrogenase E2 component (dihydrolipoamide succinyltransferase): 113492358, 113498769; 2-oxoadipate dehydrogenase E1 component: 113496596, 113507165.
- Glutaryl-CoA => Crotonoyl-CoA. Glutaryl-CoA + Electron-transferring flavoprotein <=> Crotonoyl-CoA + Reduced electron-transferring flavoprotein + CO2 (R02488, EC 1.3.8.6). Catalysed by glutaryl-CoA dehydrogenase: 113498745.
- Crotonoyl-CoA => (S)-3-Hydroxybutanoyl-CoA. (S)-3-Hydroxybutanoyl-CoA <=> Crotonoyl-CoA + H2O (R03026, EC 4.2.1.17). Catalysed by enoyl-CoA hydratase: Echs1 (113492184); enoyl-CoA hydratase / long-chain 3-hydroxyacyl-CoA dehydrogenase: Mtpalpha (113493488).
- (S)-3-Hydroxybutanoyl-CoA => Acetoacetyl-CoA. (S)-3-Hydroxybutanoyl-CoA + NAD+ <=> Acetoacetyl-CoA + NADH + H+ (R01975, EC 1.1.1.35). Catalysed by 3-hydroxyacyl-CoA dehydrogenase: 3HCD (113503789), 113503790.
- Acetoacetyl-CoA => Acetyl-CoA. 2 Acetyl-CoA <=> CoA + Acetoacetyl-CoA (R00238, EC 2.3.1.9). Catalysed by acetyl-CoA C-acetyltransferase: Acat1 (113498020).
- 5-Hydroxy-N-formylkynurenine => 5-Hydroxykynurenine. 5-Hydroxy-N-formylkynurenine + H2O <=> 5-Hydroxykynurenine + Formate (R04911, EC 3.5.1.9). Catalysed by arylformamidase: 113492551.
- 5-Hydroxykynurenine => 5-Hydroxykynurenamine. 5-Hydroxykynurenamine + CO2 <=> 5-Hydroxykynurenine (R04909, EC 4.1.1.28). Catalysed by aromatic-L-amino-acid/L-tryptophan decarboxylase: 113493491, 113493502.
- 5-Hydroxyindoleacetaldehyde => 5-Hydroxyindoleacetate. 5-Hydroxyindoleacetaldehyde + NAD+ + H2O <=> 5-Hydroxyindoleacetate + H+ + NADH (R04903, EC 1.2.1.3). Catalysed by aldehyde dehydrogenase (NAD+): 113497199, 113497201, 113500921, 113500922, 113500923, Aldh-III, Aldh; aldehyde dehydrogenase family 7 member A1: Aldh7A1.

Compounds on the reference map, across all species:
Acetyl-CoA; L-Tryptophan; Anthranilate; 2-Oxoadipate; L-Kynurenine; Indolepyruvate; Acetoacetyl-CoA; Tryptamine; Indole; Glutaryl-CoA; 3-Hydroxyanthranilate; Indole-3-acetaldehyde; 5-Hydroxy-L-tryptophan; Serotonin; Crotonoyl-CoA; Indole-3-acetate; Indole-3-ethanol; N-Acetylserotonin; 7,8-Dihydroxykynurenate; (S)-3-Hydroxybutanoyl-CoA; 7,8-Dihydro-7,8-dihydroxykynurenate; 4-(2-Aminophenyl)-2,4-dioxobutanoate; Melatonin; 4-Hydroxy-2-quinolinecarboxylic acid; 2-Aminophenol; 2-Aminophenoxazin-3-one; N-Acetylisatin; 2-Aminomuconate; N-Acetylindoxyl; Xanthurenic acid; (Indol-3-yl)acetamide; L-Formylkynurenine; 2,3-Dihydroxyindole; Indole-3-acetaldehyde oxime; 3-Indoleacetonitrile; 3-Hydroxy-L-kynurenine; (Indol-3-yl)glycolaldehyde; gamma-Oxalocrotonate; 2-Formylaminobenzaldehyde; Quinolinate; 2-Aminomuconate semialdehyde; 2-Amino-3-carboxymuconate semialdehyde; 5-Hydroxyindoleacetaldehyde; 5-Hydroxyindoleacetate; 3-Hydroxykynurenamine; 4,8-Dihydroxyquinoline; 5-Hydroxykynurenamine; 4,6-Dihydroxyquinoline; Cinnavalininate; 5-(3'-Carboxy-3'-oxopropenyl)-4,6-dihydroxypicolinate; Formyl-N-acetyl-5-methoxykynurenamine; 6-Hydroxymelatonin; 3-Methylindolepyruvate; 4-(2-Amino-3-hydroxyphenyl)-2,4-dioxobutanoate; 5-Hydroxyindolepyruvate; Formyl-5-hydroxykynurenamine; 5-Hydroxy-N-formylkynurenine; 5-Hydroxykynurenine; 4-(2-Amino-5-hydroxyphenyl)-2,4-dioxobutanoate; Formylanthranilate; 5-(2'-Formylethyl)-4,6-dihydroxypicolinate; 5-(2'-Carboxyethyl)-4,6-dihydroxypicolinate; 5-(3'-Carboxy-3'-oxopropyl)-4,6-dihydroxypicolinate; Indoxyl; 5-Methoxytryptamine; 5-Methoxyindoleacetate; 6-Hydroxykynurenate; 8-Methoxykynurenate; 3-Methoxyanthranilate; 5-Hydroxyindoleacetylglycine; 3-Methyldioxyindole; 2-Formaminobenzoylacetate; Glucobrassicin; N-Methylserotonin; N-Methyltryptamine; Skatole; Picolinic acid; Indolylmethylthiohydroximate; Indolylmethyl-desulfoglucosinolate; S-(Indolylmethylthiohydroximoyl)-L-cysteine; N-Hydroxyl-tryptamine; (R)-(Indol-3-yl)lactate; 2-Oxoindole-3-acetate

Related pathways:
- Glycolysis / Gluconeogenesis; Phenylalanine, tyrosine and tryptophan biosynthesis; Nicotinate and nicotinamide metabolism
